Riboflavin biosynthesis in Afipia carboxidovorans OM5

Class: Cofactor biosynthesis. Proteins placed by automatic annotation (unreviewed entries).

Sub-pathway: 2-hydroxy-3-oxobutyl phosphate from D-ribulose 5-phosphate
Step 1 of 1: 3,4-dihydroxy-2-butanone-4-phosphate synthase (EC 4.1.99.12). Genes: ribB (OCA5_c11620, B6JFL3)
  D-ribulose 5-phosphate = (2S)-2-hydroxy-3-oxobutyl phosphate + formate + H(+) [RHEA:18457]

Sub-pathway: 5-amino-6-(D-ribitylamino)uracil from GTP
Step 2 of 4: diaminohydroxyphosphoribosylaminopyrimidine deaminase (EC 3.5.4.26); 5-amino-6-(5-phosphoribosylamino)uracil reductase (EC 1.1.1.193). Genes: ribD (OCA5_c21560, F8BX82)
  2,5-diamino-6-hydroxy-4-(5-phosphoribosylamino)-pyrimidine + H2O + H(+) = 5-amino-6-(5-phospho-D-ribosylamino)uracil + NH4(+) [RHEA:21868]
  5-amino-6-(5-phospho-D-ribitylamino)uracil + NADP(+) = 5-amino-6-(5-phospho-D-ribosylamino)uracil + NADPH + H(+) [RHEA:17845]
